One subsystem of AGORA2 Ewingella americana BRK18a, a genome-scale metabolic model of Ewingella americana BRK18a, version 2.01: 27 reactions and 43 genes.

1. 5-deoxyadenosine nuclosidase
   5-Deoxyadenosine + H2O -> 5-deoxyribose + Adenine  (cytosol)

2. acetylglutamate kinase, EC 2.7.2.8
   N-acetyl-L-glutamate(2-) + ATP -> N-acetyl-L-gamma-glutamyl phosphate(3-) + ADP  (cytosol)
   Genes: A8A01_RS02175 or A8A01_RS13915

3. Trans-aconitate methyltransferase, EC 2.1.1.144
   trans-Aconitate + S-Adenosyl-L-methionine -> E-3-carboxy-2-pentenedioate 6-methyl ester + S-Adenosyl-L-homocysteine  (cytosol)
   Genes: A8A01_RS27920

4. acetylornithine transaminase, EC 2.6.1.11
   N(2)-acetyl-L-ornithine + 2-Oxoglutarate <-> 2-acetamido-5-oxopentanoate + L-glutamate  (cytosol)
   Genes: A8A01_RS17700

5. glutamate 5-kinase, EC 2.7.2.11
   ATP + L-glutamate -> ADP + L-Glutamate 5-phosphate  (cytosol)
   Genes: A8A01_RS04855 or A8A01_RS29740

6. Glutamate-5-semialdehyde dehydrogenase, reversible, EC 1.2.1.41
   L-Glutamate 5-phosphate + H+ + NADPH <-> L-Glutamate 5-semialdehyde + NADP+ + phosphate  (cytosol)
   Genes: A8A01_RS04850 or A8A01_RS29735

7. Adenosylmethionine Decarboxylase, EC 4.1.1.50
   S-Adenosyl-L-methionine + H+ -> S-Adenosylmethioninamine + CO2  (cytosol)
   Genes: A8A01_RS11985 or A8A01_RS30945

8. allophanate hydrolase, EC 3.5.1.54
   Allophanate + H2O + 3 H+ -> 2 CO2 + 2 Ammonium  (cytosol)
   Genes: A8A01_RS18525 or (A8A01_RS28590 and A8A01_RS28595)

9. arginine decarboxylase, EC 4.1.1.19
   L-arginine + H+ -> agmatinium(2+) + CO2  (cytosol)
   Genes: A8A01_RS21915

10. agmatinase, EC 3.5.3.11
   agmatinium(2+) + H2O -> Putrescine + Urea  (cytosol)
   Genes: A8A01_RS21910 or A8A01_RS07470

11. Arginine succinyltransferase, EC 2.3.1.109
   L-arginine + Succinyl-CoA -> CoA + H+ + N2-Succinyl-L-arginine  (cytosol)
   Genes: A8A01_RS23870

12. Succinylarginine dihydrolase, EC 2.6.1.69
   2 H2O + 2 H+ + N2-Succinyl-L-arginine -> CO2 + 2 Ammonium + N2-Succinyl-L-ornithine  (cytosol)
   Genes: A8A01_RS23860

13. Succinylornithine transaminase, EC 2.6.1.81
   2-Oxoglutarate + N2-Succinyl-L-ornithine -> L-glutamate + N2-Succinyl-L-glutamate 5-semialdehyde  (cytosol)
   Genes: A8A01_RS23875

14. Succinylglutamic semialdehyde dehydrogenase, EC 1.2.1.71
   H2O + NAD+ + N2-Succinyl-L-glutamate 5-semialdehyde -> 2 H+ + NADH + N2-Succinyl-L-glutamate  (cytosol)
   Genes: A8A01_RS23865

15. Succinylglutamate desuccinylase, EC 3.5.1.96
   H2O + N2-Succinyl-L-glutamate -> L-glutamate + Succinate  (cytosol)
   Genes: A8A01_RS23855

16. L-Erythro-4-Hydroxyglutamate:2-Oxoglutarate Aminotransferase, EC 2.6.1.1
   2-Oxoglutarate + erythro-4-hydroxy-L-glutamate(1-) -> 4-hydroxy-2-oxoglutarate(2-) + L-glutamate  (cytosol)
   Genes: A8A01_RS15035 or A8A01_RS08085 or A8A01_RS23910 or A8A01_RS22315 or A8A01_RS13275 or A8A01_RS20910 or A8A01_RS19180 or A8A01_RS18690 or A8A01_RS28305 or A8A01_RS27070 or A8A01_RS28960

17. 2-dehydro-3-deoxy-phosphogluconate aldolase, EC 4.1.2.14
   4-hydroxy-2-oxoglutarate(2-) <-> glyoxylate + Pyruvate  (cytosol)
   Genes: A8A01_RS23445 and A8A01_RS23445

18. 5-Methylthio-5-Deoxy-D-Ribulose 1-Phosphate Dehydratase, EC 4.2.1.109
   5-Methylthio-5-deoxy-D-ribulose 1-phosphate -> 2,3-diketo-5-methylthio-1-phosphopentane + H2O  (cytosol)
   Genes: A8A01_RS07115

19. methylthioadenosine nucleosidase, EC 3.2.2.16
   5-Methylthioadenosine + H2O -> 5-Methylthio-D-ribose + Adenine  (cytosol)
   Genes: (A8A01_RS10140 or A8A01_RS30785) and (A8A01_RS10140 or A8A01_RS30785)

20. 5-methylthioribose kinase, EC 2.7.1.100
   5-Methylthio-D-ribose + ATP -> 5-Methylthio-5-deoxy-D-ribose 1-phosphate + ADP + H+  (cytosol)
   Genes: A8A01_RS12385

21. ornithine cyclodeaminase, EC 4.3.1.12
   Ornithine -> Ammonium + L-proline  (cytosol)
   Genes: A8A01_RS07610

22. L-ProlineNADP+ 5-oxidoreductase, EC 1.5.1.2
   NADP+ + L-proline <-> 1-Pyrroline-5-carboxylate + 2 H+ + NADPH  (cytosol)
   Genes: A8A01_RS12415 or A8A01_RS21970

23. L-ProlineNAD+ 5-Oxidoreductase, EC 1.5.1.2, 1.5.99.8
   NAD+ + L-proline -> 1-Pyrroline-5-carboxylate + 2 H+ + NADH  (cytosol)
   Genes: A8A01_RS12415 or A8A01_RS21970

24. Proline Dehydrogenase, EC 1.5.-.-, 1.5.99.8
   FAD + L-proline -> 1-Pyrroline-5-carboxylate + FADH2 + H+  (cytosol)
   Genes: A8A01_RS08650 or A8A01_RS33840

25. Proline dehydrogenase (trans-4-Hydroxy-L-proline), EC 1.5.99.8
   trans-4-hydroxy-L-proline + FAD <-> L-1-Pyrroline-3-hydroxy-5-carboxylate + FADH2 + H+  (cytosol)
   Genes: A8A01_RS08650 or A8A01_RS33840

26. Spermidine acetyltransferase, EC 2.3.1.57
   Acetyl-CoA + Spermidine -> N(1)-acetylspermidinium(2+) + CoA + H+  (cytosol)
   Genes: A8A01_RS25375

27. Spermidine acetyltransferase (N8), EC 2.3.1.57, 2.6.1.29
   Acetyl-CoA + Spermidine -> CoA + H+ + N(8)-acetylspermidinium(2+)  (cytosol)
   Genes: A8A01_RS25375

Genes: A8A01_RS02175, A8A01_RS13915, A8A01_RS27920, A8A01_RS17700, A8A01_RS11985, A8A01_RS30945, A8A01_RS21910, A8A01_RS07470, A8A01_RS18525, A8A01_RS28590, A8A01_RS28595, A8A01_RS21915, A8A01_RS23870, A8A01_RS23445, A8A01_RS15035, A8A01_RS08085, A8A01_RS23910, A8A01_RS22315, A8A01_RS13275, A8A01_RS20910, A8A01_RS19180, A8A01_RS18690, A8A01_RS28305, A8A01_RS27070, A8A01_RS28960, A8A01_RS04850, A8A01_RS29735, A8A01_RS04855, A8A01_RS29740, A8A01_RS07115, A8A01_RS10140, A8A01_RS30785, A8A01_RS12385, A8A01_RS07610, A8A01_RS12415, A8A01_RS21970, A8A01_RS08650, A8A01_RS33840, A8A01_RS23860, A8A01_RS23855, A8A01_RS23865, A8A01_RS23875, A8A01_RS25375

Subsystem: Arginine and proline metabolism